LPS core biosynthesis in Pedobacter chinensis

Class: Bacterial outer membrane biogenesis. Proteins placed by automatic annotation (unreviewed entries).

Member: lipid IVA 3-deoxy-D-manno-octulosonic acid transferase (EC 2.4.99.12). Genes: DU508_18820 (A0A369PQP8)
  lipid IVA (E. coli) + CMP-3-deoxy-beta-D-manno-octulosonate = alpha-Kdo-(2->6)-lipid IVA (E. coli) + CMP + H(+) [RHEA:28066]
